Organism: Crocosphaera subtropica ATCC 51142. Proteins placed by automatic annotation (unreviewed entries).

Sub-pathway: pyridoxine 5'-phosphate from D-erythrose 4-phosphate
Step 4 of 5: 4-hydroxythreonine-4-phosphate dehydrogenase (EC 1.1.1.262). Genes: pdxA (cce_2789, B1WU75)
  4-(phosphooxy)-L-threonine + NAD(+) = 3-amino-2-oxopropyl phosphate + CO2 + NADH [RHEA:32275]

Pathway: pyridoxine 5'-phosphate biosynthesis (cofactor biosynthesis) in Crocosphaera subtropica ATCC 51142.
